Biotin biosynthesis in Celeribacter indicus

Class: Cofactor biosynthesis. Proteins placed by automatic annotation (unreviewed entries).

Sub-pathway: biotin from 7,8-diaminononanoate
Step 2 of 2: biotin synthase (EC 2.8.1.6). Genes: bioB (P73_2826, A0A0B5E3C0)
  (4R,5S)-dethiobiotin + (sulfur carrier)-SH + 2 reduced [2Fe-2S]-[ferredoxin] + 2 S-adenosyl-L-methionine = (sulfur carrier)-H + biotin + 2 5'-deoxyadenosine + 2 L-methionine + 2 oxidized [2Fe-2S]-[ferredoxin] [RHEA:22060]
